Organism: Momordica charantia. Proteins placed by automatic annotation (unreviewed entries).

Other members. Genes: LOC111020909 (A0A6J1DHC8), LOC111022234 (A0A6J1DNG0)

Pathway: phosphatidylcholine biosynthesis (phospholipid metabolism) in Momordica charantia.
